A KEGG organism pathway
Organism: Kyrpidia spormannii (Prokaryotes > Bacteria > Bacilli > Kyrpidia)
Derived from the reference map by orthology, which does not show that the pathway is active here.

[Reaction sequence 1 (genes listed for only part of it)]
Step 1: L-Glutamate => 4-Aminobutanoate. Reaction R00261. No gene is listed for this step.
Step 2: 4-Aminobutanoate <=> Succinate semialdehyde. 4-Aminobutanoate + 2-Oxoglutarate <=> Succinate semialdehyde + L-Glutamate (R01648, EC 2.6.1.19). Catalysed by 4-aminobutyrate aminotransferase: CVV65_10100; 4-aminobutyrate aminotransferase / (S)-3-amino-2-methylpropionate transaminase / 5-aminovalerate transaminase: CVV65_03395.
Step 3: Succinate semialdehyde => Succinate. Succinate semialdehyde + NAD+ + H2O <=> Succinate + NADH + H+ (R00713, EC 1.2.1.16). Catalysed by succinate-semialdehyde dehydrogenase / glutarate-semialdehyde dehydrogenase: gabD (CVV65_03400). Alternatively: Succinate semialdehyde + NADP+ + H2O <=> Succinate + NADPH + H+ (R00714, EC 1.2.1.16, 1.2.1.79). Catalysed by succinate-semialdehyde dehydrogenase / glutarate-semialdehyde dehydrogenase: gabD.

[Further reactions]
* L-Glutamate <=> Ammonia + 2-Oxoglutarate. L-Glutamate + NAD+ + H2O <=> 2-Oxoglutarate + Ammonia + NADH + H+ (R00243, EC 1.4.1.2). Catalysed by glutamate dehydrogenase: CVV65_06430, CVV65_07610, CVV65_11855.
* L-Glutamate <=> Ammonia + 2-Oxoglutarate. L-Glutamate + NADP+ + H2O <=> 2-Oxoglutarate + Ammonia + NADPH + H+ (R00248, EC 1.4.1.13). Catalysed by glutamate synthase (NADPH) large chain: CVV65_07435.
* L-Glutamine + 2-Oxoglutarate => L-Glutamate. 2 L-Glutamate + NADP+ <=> L-Glutamine + 2-Oxoglutarate + NADPH + H+ (R00114, EC 1.4.1.13). Catalysed by glutamate synthase (NADPH) large chain: CVV65_07435.
* L-Glutamate => L-Glutamine. ATP + L-Glutamate + Ammonia <=> ADP + Orthophosphate + L-Glutamine (R00253, EC 6.3.1.2). Catalysed by glutamine synthetase: glnA (CVV65_03875), glnA (CVV65_08190), CVV65_09445.
* L-Glutamine => Ammonia + L-Glutamate. L-Glutamine + H2O <=> L-Glutamate + Ammonia (R00256, EC 3.5.1.2, 6.3.5.5). Catalysed by carbamoyl-phosphate synthase large subunit: CVV65_02310, CVV65_09580; carbamoyl-phosphate synthase small subunit: CVV65_02305, CVV65_09585; phosphoribosylformylglycinamidine synthase subunit PurQ / glutaminase: CVV65_01380.
* L-Glutamine => Carbamoyl phosphate. 2 ATP + L-Glutamine + HCO3- + H2O <=> 2 ADP + Orthophosphate + L-Glutamate + Carbamoyl phosphate (R00575, EC 6.3.5.5). Catalysed by carbamoyl-phosphate synthase large subunit: CVV65_02310, CVV65_09580; carbamoyl-phosphate synthase small subunit: CVV65_02305, CVV65_09585.
* 2-Oxoglutaramate => 2-Oxoglutarate. 2-Oxoglutaramate + H2O <=> 2-Oxoglutarate + Ammonia (R00269, EC 3.5.1.3). Catalysed by omega-amidase: CVV65_15430.
* L-Glutamine => D-Glucosamine 6-phosphate. L-Glutamine + D-Fructose 6-phosphate <=> L-Glutamate + D-Glucosamine 6-phosphate (R00768, EC 2.6.1.16). Catalysed by glutamine---fructose-6-phosphate transaminase (isomerizing): glmS (CVV65_01025).
* L-Glutamine => 5-Phosphoribosylamine. 5-Phosphoribosylamine + Diphosphate + L-Glutamate <=> L-Glutamine + 5-Phospho-alpha-D-ribose 1-diphosphate + H2O (R01072, EC 2.4.2.14). Catalysed by amidophosphoribosyltransferase: CVV65_01390.
* (S)-1-Pyrroline-5-carboxylate <=> L-Glutamate. (S)-1-Pyrroline-5-carboxylate + NAD+ + 2 H2O <=> L-Glutamate + NADH + H+ (R00707, EC 1.2.1.88). Catalysed by 1-pyrroline-5-carboxylate dehydrogenase: pruA (CVV65_01505), pruA (CVV65_04030).
* (S)-1-Pyrroline-5-carboxylate <=> L-Glutamate. (S)-1-Pyrroline-5-carboxylate + NADP+ + 2 H2O <=> L-Glutamate + NADPH + H+ (R00708, EC 1.2.1.88). Catalysed by 1-pyrroline-5-carboxylate dehydrogenase: pruA.
* Pyruvate => L-Alanine. L-Alanine + NAD+ + H2O <=> Pyruvate + Ammonia + NADH + H+ (R00396, EC 1.4.1.1). Catalysed by alanine dehydrogenase: ald (CVV65_09660), ald (CVV65_15285).
* L-Alanine => Pyruvate. L-Alanine + Glyoxylate <=> Pyruvate + Glycine (R00369, EC 2.6.1.44). Catalysed by alanine-glyoxylate transaminase / serine-glyoxylate transaminase / serine-pyruvate transaminase: CVV65_10905.
* 2-Oxosuccinamate => Oxaloacetate. 2-Oxosuccinamate + H2O <=> Oxaloacetate + Ammonia (R00348, EC 3.5.1.3). Catalysed by omega-amidase: CVV65_15430.
* L-Aspartate <=> Oxaloacetate. L-Aspartate + 2-Oxoglutarate <=> Oxaloacetate + L-Glutamate (R00355, EC 2.6.1.1). Catalysed by aspartate aminotransferase: CVV65_16260.
* L-Aspartate => Oxaloacetate. L-Aspartate + H2O + Oxygen <=> Oxaloacetate + Ammonia + Hydrogen peroxide (R00357, EC 1.4.3.16). Catalysed by L-aspartate oxidase: nadB (CVV65_00525).
* L-Aspartate <=> L-Asparagine. ATP + L-Aspartate + L-Glutamine + H2O <=> AMP + Diphosphate + L-Asparagine + L-Glutamate (R00578, EC 6.3.5.4). Catalysed by asparagine synthase (glutamine-hydrolysing): asnB (CVV65_02955), asnB (CVV65_04955).
* L-Aspartate => N6-(1,2-Dicarboxyethyl)-AMP. GTP + IMP + L-Aspartate <=> GDP + Orthophosphate + N6-(1,2-Dicarboxyethyl)-AMP (R01135, EC 6.3.4.4). Catalysed by adenylosuccinate synthase: CVV65_16335.
* N6-(1,2-Dicarboxyethyl)-AMP => Fumarate. N6-(1,2-Dicarboxyethyl)-AMP <=> Fumarate + AMP (R01083, EC 4.3.2.2). Catalysed by adenylosuccinate lyase: CVV65_01365.
* L-Aspartate => N-Carbamoyl-L-aspartate. Carbamoyl phosphate + L-Aspartate <=> Orthophosphate + N-Carbamoyl-L-aspartate (R01397, EC 2.1.3.2). Catalysed by aspartate carbamoyltransferase catalytic subunit: CVV65_09590.
* L-Aspartate => N-(L-Arginino)succinate. ATP + L-Citrulline + L-Aspartate <=> AMP + Diphosphate + N-(L-Arginino)succinate (R01954, EC 6.3.4.5). Catalysed by argininosuccinate synthase: CVV65_02320.

Name of this pathway: Alanine, aspartate and glutamate metabolism - Kyrpidia spormannii
KEGG pathway kyr00250
Class: Metabolism > Amino acid metabolism
